Organism: Eucalyptus grandis
Source: MapMan bin assignment (PLAZA 5.0)

Genes assigned to this bin (1):
- LOC104456792 (dol-P-Man:Man(5)GlcNAc(2)-PP-Dol alpha-1,3-mannosyltransferase)

MapMan bin: Protein modification > glycosylation > N-linked glycosylation > dolichol-phosphate-linked oligosaccharide precursor assembly > alpha-1,3-mannosyltransferase (ALG3)
Identifier: 18.1.1.4.7
Parent bin: Protein modification > glycosylation > N-linked glycosylation > dolichol-phosphate-linked oligosaccharide precursor assembly
